Organism: Micromonospora zingiberis. Proteins placed by automatic annotation (unreviewed entries).

Sub-pathway: D-xylulose 5-phosphate from L-arabinose (bacterial route)
Step 1 of 3: L-arabinose isomerase (EC 5.3.1.4). Genes: araA (E0H26_01800, A0A4R0GTP0)
  beta-L-arabinopyranose = L-ribulose [RHEA:14821]
Step 2 of 3: ribulokinase (EC 2.7.1.16). Genes: araB (E0H26_01830, A0A4R0GTZ6)
  L-ribulose + ATP = L-ribulose 5-phosphate + ADP + H(+) [RHEA:22072]

Pathway: L-arabinose degradation via L-ribulose (carbohydrate degradation) in Micromonospora zingiberis.
